# Cysteine and methionine metabolism - Iamia sp. SCSIO 61187
KEGG pathway iam00270
Organism: Iamia sp. SCSIO 61187 (Prokaryotes > Bacteria > Actinomycetota > Iamia)
Derived from the reference map by orthology, which does not show that the pathway is active here.
Class: Metabolism > Amino acid metabolism

Cysteine and methionine are sulfur-containing amino acids. Cysteine is synthesized from serine through different pathways in different organism groups. In bacteria and plants, cysteine is converted from serine (via acetylserine) by transfer of hydrogen sulfide. In animals, methionine-derived homocysteine is used as sulfur source and its condensation product with serine (cystathionine) is converted to cysteine. Cysteine is metabolized to pyruvate in multiple routes. Methionine is an essential amino acid, which animals cannot synthesize. In bacteria and plants, methionine is synthesized from aspartate. S-Adenosylmethionine (SAM), synthesized from methionine and ATP, is a methyl group donor in many important transfer reactions including DNA methylation for regulation of gene expression. SAM may also be used to regenerate methionine in the methionine salvage pathway.

## Methionine degradation (module M00035, complete in this genome)
1. L-Methionine => S-Adenosyl-L-methionine. Orthophosphate + Diphosphate + S-Adenosyl-L-methionine <=> ATP + L-Methionine + H2O (R00177, EC 2.5.1.6). Catalysed by S-adenosylmethionine synthetase: HC251_11985.
2. S-Adenosyl-L-methionine => S-Adenosyl-L-homocysteine. S-Adenosyl-L-methionine + DNA cytosine <=> S-Adenosyl-L-homocysteine + 5-Methylcytosine in DNA (R04858, EC 2.1.1.37). Catalysed by DNA (cytosine-5)-methyltransferase 1: dcm (HC251_12970).
3. S-Adenosyl-L-homocysteine => L-Homocysteine. S-Adenosyl-L-homocysteine + H2O <=> Adenosine + L-Homocysteine (R00192, EC 3.13.2.1). Catalysed by adenosylhomocysteinase: HC251_08225.
4. L-Serine + L-Homocysteine => L-Cystathionine. L-Serine + L-Homocysteine <=> L-Cystathionine + H2O (R01290, EC 4.2.1.22). Catalysed by cystathionine beta-synthase: HC251_15950.

## Methionine biosynthesis, aspartate => homoserine => methionine (module M00017, partly present)
1. L-Aspartate => 4-Phospho-L-aspartate. ATP + L-Aspartate <=> ADP + 4-Phospho-L-aspartate (R00480, EC 2.7.2.4). Catalysed by aspartate kinase: HC251_22810.
2. 4-Phospho-L-aspartate => L-Aspartate 4-semialdehyde. L-Aspartate 4-semialdehyde + Orthophosphate + NADP+ <=> 4-Phospho-L-aspartate + NADPH + H+ (R02291, EC 1.2.1.11). Catalysed by aspartate-semialdehyde dehydrogenase: HC251_22815.
3. L-Aspartate 4-semialdehyde <=> L-Homoserine. L-Homoserine + NAD+ <=> L-Aspartate 4-semialdehyde + NADH + H+ (R01773, EC 1.1.1.3). Catalysed by homoserine dehydrogenase: HC251_03600. Alternatively: L-Homoserine + NADP+ <=> L-Aspartate 4-semialdehyde + NADPH + H+ (R01775, EC 1.1.1.3). Catalysed by homoserine dehydrogenase: HC251_03600.
4. L-Homoserine <=> O-Succinyl-L-homoserine. Succinyl-CoA + L-Homoserine <=> CoA + O-Succinyl-L-homoserine (R01777, EC 2.3.1.46). Catalysed by homoserine O-acetyltransferase/O-succinyltransferase: HC251_07000.
5. O-Succinyl-L-homoserine => L-Cystathionine. O-Succinyl-L-homoserine + L-Cysteine <=> L-Cystathionine + Succinate (R03260, EC 2.5.1.48). Catalysed by cystathionine gamma-synthase: HC251_15955.
6. From the product of step 3: L-Homoserine => O-Phospho-L-homoserine. Reaction R01771. No gene is listed for this step.
7. O-Phospho-L-homoserine => L-Cystathionine. Reaction R13363. No gene is listed for this step.
8. L-Cystathionine => L-Homocysteine. Reaction R01286. No gene is listed for this step.
9. L-Homocysteine => L-Methionine. 5-Methyltetrahydrofolate + L-Homocysteine <=> Tetrahydrofolate + L-Methionine (R00946, EC 2.1.1.13). Catalysed by 5-methyltetrahydrofolate--homocysteine methyltransferase: metH (HC251_07940).

## Further reactions
5'-Methylthioadenosine => S-Methyl-5-thio-D-ribose 1-phosphate. 5'-Methylthioadenosine + Orthophosphate <=> Adenine + S-Methyl-5-thio-D-ribose 1-phosphate (R01402, EC 2.4.2.28). Catalysed by 5'-methylthioadenosine phosphorylase: HC251_16630; purine-nucleoside/S-methyl-5'-thioadenosine phosphorylase / adenosine deaminase: HC251_10425.
L-Cystathionine <=> L-Cysteine. L-Cystathionine + H2O <=> L-Cysteine + Ammonia + 2-Oxobutanoate (R01001, EC 4.4.1.1). Catalysed by cystathionine gamma-lyase: HC251_07005.
Methanethiol => L-Methionine. O-Acetyl-L-homoserine + Methanethiol <=> L-Methionine + Acetate (R00651, EC 2.5.1.49). Catalysed by O-acetylhomoserine (thiol)-lyase: HC251_20250.
5'-Methylthioadenosine => 5'-S-Methyl-5'-thioinosine. 5'-Methylthioadenosine + H2O <=> 5'-S-Methyl-5'-thioinosine + Ammonia (R09660, EC 3.5.4.31). Catalysed by 5-methylthioadenosine/S-adenosylhomocysteine deaminase: HC251_00345, HC251_12335.
S-Inosyl-L-homocysteine => S-Adenosyl-L-homocysteine. S-Adenosyl-L-homocysteine + H2O <=> S-Inosyl-L-homocysteine + Ammonia (R00193, EC 3.5.4.28). Catalysed by 5-methylthioadenosine/S-adenosylhomocysteine deaminase: HC251_00345, HC251_12335.
L-Homoserine => O-Acetyl-L-homoserine. Acetyl-CoA + L-Homoserine <=> CoA + O-Acetyl-L-homoserine (R01776, EC 2.3.1.31). Catalysed by homoserine O-acetyltransferase/O-succinyltransferase: HC251_07000.
O-Acetyl-L-homoserine => L-Homocysteine. O-Acetyl-L-homoserine + Hydrogen sulfide <=> L-Homocysteine + Acetate (R01287, EC 2.5.1.49). Catalysed by O-acetylhomoserine (thiol)-lyase: HC251_20250.
O-Acetyl-L-homoserine => L-Homocysteine. O-Acetyl-L-homoserine + Thiosulfate + Thioredoxin + H+ <=> L-Homocysteine + Sulfite + Thioredoxin disulfide + Acetate (R02026). Catalysed by cystathionine gamma-synthase: HC251_15955; O-acetylhomoserine (thiol)-lyase: HC251_20250.
O-Acetyl-L-homoserine => L-Cystathionine. O-Acetyl-L-homoserine + L-Cysteine <=> L-Cystathionine + Acetate (R03217, EC 2.5.1.48). Catalysed by cystathionine gamma-synthase: HC251_15955.
O-Succinyl-L-homoserine => 2-Oxobutanoate. O-Succinyl-L-homoserine + H2O <=> 2-Oxobutanoate + Succinate + Ammonia (R00999, EC 2.5.1.48). Catalysed by cystathionine gamma-synthase: HC251_15955.
2-Oxobutanoate <=> (S)-2-Aminobutanoate. (S)-2-Aminobutanoate + 2-Oxoglutarate <=> 2-Oxobutanoate + L-Glutamate (R10991, EC 2.6.1.42). Catalysed by branched-chain amino acid aminotransferase: HC251_08285, HC251_20120.
O-Succinyl-L-homoserine => L-Homocysteine. O-Succinyl-L-homoserine + Hydrogen sulfide <=> L-Homocysteine + Succinate (R01288, EC 2.5.1.48). Catalysed by cystathionine gamma-synthase: HC251_15955.
L-Cysteine <=> Pyruvate. L-Cysteine + H2O <=> Hydrogen sulfide + Pyruvate + Ammonia (R00782, EC 4.4.1.1). Catalysed by cystathionine gamma-lyase: HC251_07005.
3-Sulfino-L-alanine => 3-Sulfinylpyruvate. 3-Sulfino-L-alanine + 2-Oxoglutarate <=> 3-Sulfinylpyruvate + L-Glutamate (R02619, EC 2.6.1.1). Catalysed by aspartate aminotransferase: HC251_20235.
L-Cysteine <=> Mercaptopyruvate. L-Cysteine + 2-Oxoglutarate <=> Mercaptopyruvate + Glutamate (R00896, EC 2.6.1.1). Catalysed by aspartate aminotransferase: HC251_20235.
L-Cysteate <=> 3-Sulfopyruvate. L-Cysteate + 2-Oxoglutarate <=> 3-Sulfopyruvate + L-Glutamate (R02433, EC 2.6.1.1). Catalysed by aspartate aminotransferase: HC251_20235.
L-Cystine => Thiocysteine. L-Cystine + H2O <=> Pyruvate + Ammonia + Thiocysteine (R02408, EC 4.4.1.1). Catalysed by cystathionine gamma-lyase: HC251_07005.
O-Phospho-L-serine <=> 3-Phosphonooxypyruvate. O-Phospho-L-serine + 2-Oxoglutarate <=> 3-Phosphonooxypyruvate + L-Glutamate (R04173, EC 2.6.1.52). Catalysed by phosphoserine aminotransferase: HC251_20240.
3-Phosphonooxypyruvate <=> 3-Phospho-D-glycerate. 3-Phospho-D-glycerate + NAD+ <=> 3-Phosphonooxypyruvate + NADH + H+ (R01513, EC 1.1.1.95). Catalysed by D-3-phosphoglycerate dehydrogenase / 2-oxoglutarate reductase: HC251_20220.
(2R)-3-Sulfolactate <=> 3-Sulfopyruvate. (2R)-3-Sulfolactate + NAD+ <=> 3-Sulfopyruvate + NADH + H+ (R07136, EC 1.1.1.37). Catalysed by malate dehydrogenase: HC251_01845.

## Compounds on the reference map, across all species
S-Adenosyl-L-methionine; S-Adenosyl-L-homocysteine; Pyruvate; L-Alanine; L-Aspartate; Glutathione; Sulfate; L-Serine; L-Methionine; Sulfite; L-Cysteine; 2-Oxobutanoate; L-Homocysteine; 5'-Methylthioadenosine; 3-Phospho-D-glycerate; L-Homoserine; Hydrogen sulfide; Methanethiol; L-Aspartate 4-semialdehyde; L-Cystine; L-Cysteate; 3-Sulfino-L-alanine; D-Cysteine; Mercaptopyruvate; O-Acetyl-L-serine; O-Phospho-L-serine; O-Acetyl-L-homoserine; O-Succinyl-L-homoserine; S-Adenosylmethioninamine; 4-Methylthio-2-oxobutanoic acid; 1-Aminocyclopropane-1-carboxylate; L-Homocystine; Thiocysteine; Dehydroalanine; L-Cystathionine; (S)-2-Aminobutanoate; L-Methionine S-oxide; 4-Phospho-L-aspartate; 5-Methylthio-D-ribose; N-Formylmethionine; 3-Phosphonooxypyruvate; S-Inosyl-L-homocysteine; S-Ribosyl-L-homocysteine; S-Methyl-5-thio-D-ribose 1-phosphate; S-Methyl-5-thio-D-ribulose 1-phosphate; Nicotianamine; Aminoacyl-L-methionine; S-Glutathionyl-L-cysteine; 3-Sulfinylpyruvate; 3-Sulfopyruvate; 3-Mercaptolactate; S-Sulfo-L-cysteine; Ethylene; 3-(Methylthio)propanoate; Sulfur dioxide; 1-Deoxy-D-xylulose 5-phosphate; HSO3-; (S)-3-Sulfolactate; (2R)-3-Sulfolactate; 1,2-Dihydroxy-5-(methylthio)pent-1-en-3-one; 2,3-Diketo-5-methylthiopentyl-1-phosphate; 2-Hydroxy-3-keto-5-methylthiopentenyl-1-phosphate; N-Acyl-L-homoserine lactone; 5'-S-Methyl-5'-thioinosine; gamma-L-Glutamyl-L-2-aminobutyrate; Ophthalmate; S-Methyl-1-thio-D-xylulose 5-phosphate

## Modules complete in this genome
Methionine degradation (M00035)
Cysteine biosynthesis, homocysteine + serine => cysteine (M00338)

## Related pathways
Glycolysis / Gluconeogenesis; Alanine, aspartate and glutamate metabolism; Glycine, serine and threonine metabolism; Valine, leucine and isoleucine biosynthesis; Taurine and hypotaurine metabolism; Glutathione metabolism; Pyruvate metabolism; Propanoate metabolism; Pantothenate and CoA biosynthesis; Terpenoid backbone biosynthesis; Sulfur metabolism
